Redox homeostasis > thiol-based redox regulation > thioredoxin activities > plastidial thioredoxin (CDSP32)
Oryza brachyantha, MapMan bin assignment (PLAZA 5.0)

Identifier: 10.4.3.10
Parent bin: Redox homeostasis > thiol-based redox regulation > thioredoxin activities

Genes assigned to this bin (1):
- OB07G20180
